Organism: Actinomadura verrucosospora. Proteins placed by automatic annotation (unreviewed entries).

Sub-pathway: L-serine from 3-phospho-D-glycerate
Step 1 of 3: phosphoglycerate dehydrogenase (EC 1.1.1.95); 2-oxoglutarate reductase (EC 1.1.1.399). Genes: ACTIVE_7571 (A0A7D3VZH1)
  (2R)-3-phosphoglycerate + NAD(+) = 3-phosphooxypyruvate + NADH + H(+) [RHEA:12641]
  (R)-2-hydroxyglutarate + NAD(+) = 2-oxoglutarate + NADH + H(+) [RHEA:49612]
Step 2 of 3: phosphoserine transaminase (EC 2.6.1.52). Genes: serC (ACTIVE_4180, A0A7D3VTC0)
  O-phospho-L-serine + 2-oxoglutarate = 3-phosphooxypyruvate + L-glutamate [RHEA:14329]
  4-(phosphooxy)-L-threonine + 2-oxoglutarate = (R)-3-hydroxy-2-oxo-4-phosphooxybutanoate + L-glutamate [RHEA:16573]
Step 3 of 3: phosphoserine phosphatase (EC 3.1.3.3). Genes: ACTIVE_1517 (A0A7D3ZHQ8)
  O-phospho-L-serine + H2O = L-serine + phosphate [RHEA:21208]
  O-phospho-D-serine + H2O = D-serine + phosphate [RHEA:24873]
Step 3 of 3: phosphoserine phosphatase (EC 3.1.3.3). Genes: ACTIVE_5607 (A0A7D4A2N9)
  O-phospho-D-serine + H2O = D-serine + phosphate [RHEA:24873]
  O-phospho-L-serine + H2O = L-serine + phosphate [RHEA:21208]

Pathway: L-serine biosynthesis (amino-acid biosynthesis) in Actinomadura verrucosospora.
